A KEGG organism pathway
Organism: Leclercia sp. W17 (Prokaryotes > Bacteria > Enterobacteria > Leclercia)
Projected from a reference pathway through KEGG orthologs, so not all of it need apply to this organism.

Reaction sequence 1 (genes listed for only part of it)
(1) GTP => 2,5-Diamino-6-(5-phospho-D-ribosylamino)pyrimidin-4(3H)-one. Reaction R00425. No gene is listed for this step.
(2) 2,5-Diamino-6-(5-phospho-D-ribosylamino)pyrimidin-4(3H)-one => 5-Amino-6-(5'-phosphoribosylamino)uracil. 2,5-Diamino-6-(5-phospho-D-ribosylamino)pyrimidin-4(3H)-one + H2O <=> 5-Amino-6-(5'-phosphoribosylamino)uracil + Ammonia (R03459, EC 3.5.4.26). Catalysed by diaminohydroxyphosphoribosylaminopyrimidine deaminase / 5-amino-6-(5-phosphoribosylamino)uracil reductase: DVA44_18735.
(3) 5-Amino-6-(5'-phosphoribosylamino)uracil => 5-Amino-6-(5'-phospho-D-ribitylamino)uracil. 5-Amino-6-(5'-phospho-D-ribitylamino)uracil + NADP+ <=> 5-Amino-6-(5'-phosphoribosylamino)uracil + NADPH + H+ (R03458, EC 1.1.1.193). Catalysed by diaminohydroxyphosphoribosylaminopyrimidine deaminase / 5-amino-6-(5-phosphoribosylamino)uracil reductase: DVA44_18735.
(4) 5-Amino-6-(5'-phospho-D-ribitylamino)uracil => 5-Amino-6-(1-D-ribitylamino)uracil. 5-Amino-6-(5'-phospho-D-ribitylamino)uracil + H2O <=> 5-Amino-6-(1-D-ribitylamino)uracil + Orthophosphate (R07280, EC 3.1.3.104). Catalysed by FMN hydrolase / 5-amino-6-(5-phospho-D-ribitylamino)uracil phosphatase: DVA44_16480; FMN hydrolase / 5-amino-6-(5-phospho-D-ribitylamino)uracil phosphatase: DVA44_22710.
(5) New starting compound: D-Ribulose 5-phosphate => L-3,4-Dihydroxybutan-2-one 4-phosphate. D-Ribulose 5-phosphate <=> L-3,4-Dihydroxybutan-2-one 4-phosphate + Formate (R07281, EC 4.1.99.12). Catalysed by 3,4-dihydroxy 2-butanone 4-phosphate synthase: ribB (DVA44_03465).
(6) 5-Amino-6-(1-D-ribitylamino)uracil + L-3,4-Dihydroxybutan-2-one 4-phosphate => 6,7-Dimethyl-8-(D-ribityl)lumazine. 5-Amino-6-(1-D-ribitylamino)uracil + L-3,4-Dihydroxybutan-2-one 4-phosphate <=> 6,7-Dimethyl-8-(D-ribityl)lumazine + 2 H2O + Orthophosphate (R04457, EC 2.5.1.78). Catalysed by 6,7-dimethyl-8-ribityllumazine synthase: DVA44_18730.
(7) 6,7-Dimethyl-8-(D-ribityl)lumazine => Riboflavin. 2 6,7-Dimethyl-8-(D-ribityl)lumazine <=> Riboflavin + 5-Amino-6-(1-D-ribitylamino)uracil (R00066, EC 2.5.1.9). Catalysed by riboflavin synthase: DVA44_13735.
(8) Riboflavin => FMN. ATP + Riboflavin <=> ADP + FMN (R00549, EC 2.7.1.26). Catalysed by riboflavin kinase / FMN adenylyltransferase: DVA44_20435.
(9) FMN => FAD. ATP + FMN <=> Diphosphate + FAD (R00161, EC 2.7.7.2). Catalysed by riboflavin kinase / FMN adenylyltransferase: DVA44_20435.

Further reactions
FMN => Riboflavin. FMN + H2O <=> Riboflavin + Orthophosphate (R00548, EC 3.1.3.102). Catalysed by FMN hydrolase / 5-amino-6-(5-phospho-D-ribitylamino)uracil phosphatase: DVA44_16480; FMN hydrolase / 5-amino-6-(5-phospho-D-ribitylamino)uracil phosphatase: DVA44_22710.
Riboflavin => Reduced riboflavin. Reduced riboflavin + NADP+ <=> Riboflavin + NADPH + H+ (R05707, EC 1.5.1.41). Catalysed by NAD(P)H-flavin reductase: DVA44_22565.
FMN => Reduced FMN. Reduced FMN + NAD+ <=> FMN + NADH + H+ (R05705, EC 1.5.1.36, 1.5.1.39, 1.5.1.41). Catalysed by flavin reductase (NADH): DVA44_20855; NAD(P)H-flavin reductase: DVA44_22565; FMN reductase [NAD(P)H]: DVA44_16630.
Dimethylallyl phosphate + Reduced FMN => Prenylated FMNH2. Dimethylallyl phosphate + Reduced FMN <=> Prenylated FMNH2 + Orthophosphate (R11225, EC 2.5.1.129). Catalysed by flavin prenyltransferase: DVA44_04895, DVA44_06845.
FMN => Reduced FMN. Reduced FMN + NADP+ <=> FMN + NADPH + H+ (R05706, EC 1.5.1.38, 1.5.1.39). Catalysed by FMN reductase: DVA44_15855; FMN reductase [NAD(P)H]: DVA44_16630.
Riboflavin => Reduced riboflavin. Reduced riboflavin + NAD+ <=> Riboflavin + NADH + H+ (R09750, EC 1.5.1.36, 1.5.1.41). Catalysed by flavin reductase (NADH): DVA44_20855; NAD(P)H-flavin reductase: DVA44_22565.
FAD => FADH2. FADH2 + NAD+ <=> FAD + NADH + H+ (R09748, EC 1.5.1.36). Catalysed by flavin reductase (NADH): DVA44_20855.
Dimethylallyl diphosphate => Dimethylallyl phosphate. Dimethylallyl diphosphate + H2O <=> Dimethylallyl phosphate + Orthophosphate (R12896, EC 3.6.1.-). Catalysed by ADP-ribose diphosphatase: DVA44_03495, DVA44_10555; phosphatase NudJ: DVA44_14775.
Prenol => Dimethylallyl phosphate. Prenol + ATP <=> Dimethylallyl phosphate + ADP (R12897, EC 2.7.1.-). Catalysed by hydroxyethylthiazole kinase: DVA44_07670.

Compounds on the reference map, across all species
FAD; GTP; FMN; D-Ribulose 5-phosphate; Dimethylallyl diphosphate; Riboflavin; Ribitol; Reduced riboflavin; 5-Amino-6-(5'-phosphoribosylamino)uracil; 2,5-Diamino-6-(5-phospho-D-ribosylamino)pyrimidin-4(3H)-one; FADH2; Prenol; Lumichrome; Reduced FMN; Dimethylbenzimidazole; 6,7-Dimethyl-8-(D-ribityl)lumazine; 5-Amino-6-(5'-phospho-D-ribitylamino)uracil; 5-Amino-6-(1-D-ribitylamino)uracil; 7-Hydroxy-6-methyl-8-ribityllumazine; L-3,4-Dihydroxybutan-2-one 4-phosphate; 2-Amino-5-formylamino-6-(5-phospho-D-ribosylamino)pyrimidin-4(3H)-one; 2,5-Diamino-6-(5-phospho-D-ribitylamino)pyrimidin-4(3H)-one; Dimethylallyl phosphate; Prenylated FMNH2

Name of this pathway: Riboflavin metabolism - Leclercia sp. W17
KEGG pathway lee00740
Class: Metabolism > Metabolism of cofactors and vitamins

Related pathways
Pentose phosphate pathway; Pentose and glucuronate interconversions; Purine metabolism; Porphyrin metabolism; Terpenoid backbone biosynthesis
